Fructose and mannose metabolism in Gorilla gorilla gorilla
Subsystem of Path2Models BMID000000142517, a genome-scale metabolic model of Gorilla gorilla gorilla. It holds 22 reactions and 32 genes.
The model assigns no subsystems; reactions are grouped by the KEGG pathway of their KEGG reaction, so a group may be only a fragment of its pathway. Arrows are two-way because the pipeline did not curate directions.

reaction | equation | compartment | EC | gene rule | PMID
MNXR2184_i: D-fructose-1,6-bisphosphate D-glyceraldehyde-3-phosphate-lyase (glycerone-phosphate-forming) | D-fructofuranose 1,6-bisphosphate(4-) <=> D-glyceraldehyde 3-phosphate + glycerone phosphate | intracellular | 4.1.2.13 | ALDOA or ALDOC or ALDOB | -
MNXR5115_i: D-glyceraldehyde-3-phosphate aldose-ketose-isomerase | glycerone phosphate <=> D-glyceraldehyde 3-phosphate | intracellular | 5.3.1.1 | LOC101144146 | -
MNXR2185_i: D-Fructose 1-phosphate D-glyceraldehyde-3-phosphate-lyase | D-glyceraldehyde + glycerone phosphate <=> D-fructofuranose 1-phosphate(2-) | intracellular | 4.1.2.13 | ALDOA or ALDOC or ALDOB | -
MNXR20480_i: ATP:D-fructose 1-phosphotransferase | H(+) + ADP + D-fructofuranose 1-phosphate(2-) <=> beta-D-fructofuranose + ATP | intracellular | 2.7.1.3 | KHK | -
MNXR55906_i: D-Glucitol:NAD+ 2-oxidoreductase | H(+) + NADH(2-) + beta-D-fructofuranose <=> D-glucitol + NAD(+) | intracellular | 1.1.1.12, 1.1.1.14, 1.1.1.15, 1.1.1.9 | LOC101136473 | -
MNXR14891_i: D-Glucitol:NADP+ 1-oxidoreductase | H(+) + NADPH + alpha-D-glucose <=> D-glucitol + NADP(+) | intracellular | 1.1.1.21 | AKR1B1 or AKR1B10 | -
MNXR2597_i: GDP-L-fucose:NADP+ 4-oxidoreductase (3,5-epimerizing) | H(+) + GDP-4-dehydro-6-deoxy-alpha-D-mannose(2-) + NADPH <=> GDP-beta-L-fucose(2-) + NADP(+) | intracellular | 1.1.1.271 | GFUS | -
MNXR1932_i: GTP:beta-L-fucose-1-phosphate guanylyltransferase | H(+) + beta-L-fucose 1-phosphate(2-) + GTP <=> diphosphate(3-) + GDP-beta-L-fucose(2-) | intracellular | 2.7.7.30 | TNNI3K | -
MNXR3412_i: GTP:alpha-D-mannose-1-phosphate guanylyltransferase | H(+) + GTP + alpha-D-mannose 1-phosphate(2-) <=> diphosphate(3-) + GDP-alpha-D-mannose | intracellular | 2.7.7.13 | GMPPB or GMPPA | -
MNXR2783_i: GDP-mannose 4,6-hydro-lyase (GDP-4-dehydro-6-deoxy-D-mannose-forming) | H2O + GDP-4-dehydro-6-deoxy-alpha-D-mannose(2-) <=> GDP-alpha-D-mannose | intracellular | 4.2.1.47 | GMDS | -
MNXR55693_i: GDP:D-mannose-1-phosphate guanylyltransferase | H(+) + GDP-alpha-D-mannose + phosphate <=> H(+) + GDP(2-) + alpha-D-mannose 1-phosphate(2-) | intracellular | 2.7.7.22 | GMPPB or GMPPA | -
MNXR4351_i: D-mannose 6-phosphate 1,6-phosphomutase | alpha-D-mannose 1-phosphate(2-) <=> D-mannopyranose 6-phosphate(2-) | intracellular | 5.4.2.8 | 101140293 or PMM2 | -
MNXR2949_i: ATP:D-mannose 6-phosphotransferase | H(+) + D-mannopyranose 6-phosphate(2-) + ADP <=> D-mannopyranose + ATP | intracellular | 2.7.1.1, 2.7.1.7 | HK2 or HKDC1 or HK1 or HK3 | -
MNXR15097_i: Protein-N(pai)-phosphohistidine:sugar N(pai)-phosphotransferase | 2 H(+) + D-mannopyranose 6-phosphate(2-) + Protein histidine <=> D-mannopyranose + Protein N(pi)-phospho-L-histidine | intracellular | 2.7.1.69 | HK2 or HKDC1 or HK1 or HK3 | -
MNXR59461_i: Protein-N(pai)-phosphohistidine:sugar N(pai)-phosphotransferase | 2 H(+) + Protein histidine + D-fructofuranose 1-phosphate(2-) <=> beta-D-fructofuranose + Protein N(pi)-phospho-L-histidine | intracellular | 2.7.1.69 | KHK | -
MNXR59198_i: D-Fructose 2-phosphate phosphatase | H2O + beta-D-fructofuranose 2-phosphate(2-) <=> beta-D-fructofuranose + phosphate | intracellular | 3.1.3.- | MTMR6 or MTMR7 | -
MNXR35952_i: ATP:D-fructose 6-phosphotransferase | H(+) + ADP + beta-D-fructofuranose 6-phosphate(2-) <=> beta-D-fructofuranose + ATP | intracellular | 2.7.1.1, 2.7.1.4 | HK2 or HKDC1 or HK1 or HK3 | -
MNXR35641_i: D-mannose-6-phosphate aldose-ketose-isomerase | beta-D-fructofuranose 6-phosphate(2-) <=> D-mannopyranose 6-phosphate(2-) | intracellular | 5.3.1.8 | MPI | -
MNXR39694_i: ATP:D-fructose-6-phosphate 1-phosphotransferase | H(+) + D-fructofuranose 1,6-bisphosphate(4-) + ADP <=> ATP + beta-D-fructofuranose 6-phosphate(2-) | intracellular | 2.7.1.11 | PFKL or PFKM or FBP2 or FBP1 | -
MNXR39683_i: D-Fructose-1,6-bisphosphate 1-phosphohydrolase | H2O + D-fructofuranose 1,6-bisphosphate(4-) <=> beta-D-fructofuranose 6-phosphate(2-) + phosphate | intracellular | 3.1.3.11 | FBP2 or FBP1 or PFKL or PFKM | -
MNXR35756_i: beta-D-fructose-2,6-bisphosphate 2-phosphohydrolase | H2O + beta-D-fructofuranose 2,6-bisphosphate(4-) <=> beta-D-fructofuranose 6-phosphate(2-) + phosphate | intracellular | 3.1.3.25, 3.1.3.46 | PFKFB3 or PFKFB2 or TIGAR or PFKFB1 or PFKFB4 | -
MNXR2257_i: ATP:6-deoxy-L-galactose 1-phosphotransferase | H(+) + beta-L-fucose 1-phosphate(2-) + ADP <=> ATP + L-fucose | intracellular | 2.7.1.52 | FCSK | -